Propanoate degradation in Nonomuraea endophytica

Class: Organic acid metabolism. Proteins placed by automatic annotation (unreviewed entries).

Member: aconitate hydratase (EC 4.2.1.3). Genes: HNR40_008559 (A0A7W8AB90)
  citrate = D-threo-isocitrate [RHEA:10336]
Member: 3-isopropylmalate dehydratase (EC 4.2.1.33). Genes: leuC (HNR40_002321, A0A7W8EFV4)
  (2R,3S)-3-isopropylmalate = (2S)-2-isopropylmalate [RHEA:32287]
